One subsystem of EMBL GEMs Lactobacillus curieae CCTCC M 2011381, a genome-scale metabolic model of Lactobacillus curieae CCTCC M 2011381: 3 reactions and 4 genes.
The model file names no subsystems; reactions are grouped by the subsystem or pathway that their identifiers have in BiGG, VMH, KEGG or MetaCyc, so a group may be only a fragment of its pathway.

1. FMN reductase  NADPH dependent
   FMN + H+ + NADPH -> NADP+ + Flavin mononucleotide reduced  (cytosol)
   Genes: WP_035166474.1

2. Menaquinol oxidase  71 protons
   2 H+ [cytosol] + 0.5 O2 [cytosol] + Menaquinol 7 [cytosol] -> H2O [cytosol] + 2 H+ [extracellular space] + Menaquinone 7 [cytosol]
   Genes: WP_035168736.1 and WP_035168752.1

3. NADH dehydrogenase  Menaquinone 7  no proton
   H+ + NADH + Menaquinone 7 -> NAD+ + Menaquinol 7  (cytosol)
   Genes: WP_035168739.1

Subsystem: Membrane bioenergetics